Citrate cycle (TCA cycle) - Verticillium alfalfae
KEGG pathway val00020
Organism: Verticillium alfalfae (Eukaryotes > Fungi > Ascomycetes > Sordariomycetes)
The steps and any description are KEGG's general ones. This genome's genes are matched to them by orthology.
Class: Metabolism > Carbohydrate metabolism

The citrate cycle (TCA cycle, Krebs cycle) is an important aerobic pathway for the final steps of the oxidation of carbohydrates and fatty acids. The cycle starts with acetyl-CoA, the activated form of acetate, derived from glycolysis and pyruvate oxidation for carbohydrates and from beta oxidation of fatty acids. The two-carbon acetyl group in acetyl-CoA is transferred to the four-carbon compound of oxaloacetate to form the six-carbon compound of citrate. In a series of reactions two carbons in citrate are oxidized to CO2 and the reaction pathway supplies NADH for use in the oxidative phosphorylation and other metabolic processes. The pathway also supplies important precursor metabolites including 2-oxoglutarate. At the end of the cycle the remaining four-carbon part is transformed back to oxaloacetate. According to the genome sequence data, many organisms seem to lack genes for the full cycle, but contain genes for specific segments.

Citrate cycle, first carbon oxidation, oxaloacetate => 2-oxoglutarate (module M00010, complete in this genome):
1) Oxaloacetate + Acetyl-CoA <=> Citrate. Citrate + CoA <=> Acetyl-CoA + H2O + Oxaloacetate (R00351, EC 2.3.3.1). Catalysed by citrate synthase: VDBG_03035.
2) Citrate <=> Isocitrate. Citrate <=> cis-Aconitate + H2O (R01325, EC 4.2.1.3). Catalysed by aconitate hydratase: VDBG_07434, VDBG_07685. Then: Isocitrate <=> cis-Aconitate + H2O (R01900, EC 4.2.1.3). Catalysed by aconitate hydratase: VDBG_07434, VDBG_07685. Alternatively: Citrate <=> Isocitrate (R01324, EC 4.2.1.3). Catalysed by aconitate hydratase: VDBG_07434, VDBG_07685.
3) Isocitrate => 2-Oxoglutarate. Isocitrate + NADP+ <=> Oxalosuccinate + NADPH + H+ (R01899, EC 1.1.1.42). Catalysed by isocitrate dehydrogenase: VDBG_00491. Then: Oxalosuccinate <=> 2-Oxoglutarate + CO2 (R00268, EC 1.1.1.42). Catalysed by isocitrate dehydrogenase: VDBG_00491. Alternatively: Isocitrate + NADP+ <=> 2-Oxoglutarate + CO2 + NADPH + H+ (R00267, EC 1.1.1.42). Catalysed by isocitrate dehydrogenase: VDBG_00491. Alternatively: Isocitrate + NAD+ <=> 2-Oxoglutarate + CO2 + NADH + H+ (R00709, EC 1.1.1.41). Catalysed by isocitrate dehydrogenase (NAD+): VDBG_00840, VDBG_02401.

Pyruvate oxidation, pyruvate => acetyl-CoA (module M00307, complete in this genome):
1) Pyruvate + Thiamin diphosphate => 2-(alpha-Hydroxyethyl)thiamine diphosphate. Pyruvate + Thiamin diphosphate <=> 2-(alpha-Hydroxyethyl)thiamine diphosphate + CO2 (R00014, EC 1.2.4.1). Catalysed by pyruvate dehydrogenase E1 component subunit alpha: VDBG_08696; pyruvate dehydrogenase E1 component subunit beta: VDBG_01915.
2) 2-(alpha-Hydroxyethyl)thiamine diphosphate + Enzyme N6-(lipoyl)lysine <=> [Dihydrolipoyllysine-residue acetyltransferase] S-acetyldihydrolipoyllysine + Thiamin diphosphate (R03270, EC 1.2.4.1). Catalysed by pyruvate dehydrogenase E1 component subunit alpha: VDBG_08696; pyruvate dehydrogenase E1 component subunit beta: VDBG_01915.
3) [Dihydrolipoyllysine-residue acetyltransferase] S-acetyldihydrolipoyllysine <=> Acetyl-CoA + Enzyme N6-(dihydrolipoyl)lysine. Acetyl-CoA + Enzyme N6-(dihydrolipoyl)lysine <=> CoA + [Dihydrolipoyllysine-residue acetyltransferase] S-acetyldihydrolipoyllysine (R02569, EC 2.3.1.12). Catalysed by pyruvate dehydrogenase E2 component (dihydrolipoyllysine-residue acetyltransferase): VDBG_08499.
- Alternative to steps 1-3: Pyruvate => Acetyl-CoA. Pyruvate + CoA + NAD+ <=> Acetyl-CoA + CO2 + NADH + H+ (R00209, EC 1.2.1.104). Catalysed by pyruvate dehydrogenase E1 component subunit alpha: VDBG_08696; pyruvate dehydrogenase E1 component subunit beta: VDBG_01915; dihydrolipoyl dehydrogenase: VDBG_09693; pyruvate dehydrogenase E2 component (dihydrolipoyllysine-residue acetyltransferase): VDBG_08499.
4) Enzyme N6-(dihydrolipoyl)lysine <=> Enzyme N6-(lipoyl)lysine. Enzyme N6-(dihydrolipoyl)lysine + NAD+ <=> Enzyme N6-(lipoyl)lysine + NADH + H+ (R07618, EC 1.8.1.4). Catalysed by dihydrolipoyl dehydrogenase: VDBG_09693.

Citrate cycle (TCA cycle, Krebs cycle) (module M00009, partly present):
1) Acetyl-CoA + Oxaloacetate <=> Citrate. Reaction R00351 (VDBG_03035), as in step 1 of module M00010.
2) Citrate <=> Isocitrate. Reaction R01325 (VDBG_07434, VDBG_07685), as in step 2 of module M00010. Then: Reaction R01900 (VDBG_07434, VDBG_07685), as in step 2 of module M00010. Alternatively: Reaction R01324 (VDBG_07434, VDBG_07685), as in step 2 of module M00010.
3) Isocitrate => 2-Oxoglutarate. Reaction R01899 (VDBG_00491), as in step 3 of module M00010. Then: Reaction R00268 (VDBG_00491), as in step 3 of module M00010. Alternatively: Reaction R00267 (VDBG_00491), as in step 3 of module M00010. Alternatively: Reaction R00709 (VDBG_00840, VDBG_02401), as in step 3 of module M00010.
4) 2-Oxoglutarate + Enzyme N6-(lipoyl)lysine => [Dihydrolipoyllysine-residue succinyltransferase] S-succinyldihydrolipoyllysine. 2-Oxoglutarate + Thiamin diphosphate <=> 3-Carboxy-1-hydroxypropyl-ThPP + CO2 (R00621, EC 1.2.4.2). Catalysed by 2-oxoglutarate dehydrogenase E1 component: VDBG_03409. Then: 3-Carboxy-1-hydroxypropyl-ThPP + Enzyme N6-(lipoyl)lysine <=> [Dihydrolipoyllysine-residue succinyltransferase] S-succinyldihydrolipoyllysine + Thiamin diphosphate (R03316, EC 1.2.4.2). Catalysed by 2-oxoglutarate dehydrogenase E1 component: VDBG_03409. Alternatively: 2-Oxoglutarate + Enzyme N6-(lipoyl)lysine <=> [Dihydrolipoyllysine-residue succinyltransferase] S-succinyldihydrolipoyllysine + CO2 (R01700, EC 1.2.4.2). Catalysed by 2-oxoglutarate dehydrogenase E1 component: VDBG_03409.
5) [Dihydrolipoyllysine-residue succinyltransferase] S-succinyldihydrolipoyllysine <=> Succinyl-CoA + Enzyme N6-(dihydrolipoyl)lysine. Reaction R02570. No gene is listed for this step.
6) Enzyme N6-(dihydrolipoyl)lysine <=> Enzyme N6-(lipoyl)lysine. Reaction R07618 (VDBG_09693), as in step 4 of module M00307.
7) Succinyl-CoA <=> Succinate. GTP + Succinate + CoA <=> GDP + Orthophosphate + Succinyl-CoA (R00432, EC 6.2.1.4). Catalysed by succinyl-CoA synthetase alpha subunit: VDBG_09517; succinyl-CoA synthetase beta subunit: VDBG_05569. Alternatively: ITP + Succinate + CoA <=> IDP + Orthophosphate + Succinyl-CoA (R00727, EC 6.2.1.4). Catalysed by succinyl-CoA synthetase alpha subunit: VDBG_09517; succinyl-CoA synthetase beta subunit: VDBG_05569.
8) Succinate <=> Fumarate. Quinone + Succinate <=> Hydroquinone + Fumarate (R02164, EC 1.3.5.1). Catalysed by succinate dehydrogenase (ubiquinone) flavoprotein subunit: VDBG_04666; succinate dehydrogenase (ubiquinone) iron-sulfur subunit: VDBG_04895; succinate dehydrogenase (ubiquinone) cytochrome b560 subunit: VDBG_07592; succinate dehydrogenase (ubiquinone) membrane anchor subunit: VDBG_03683.
9) Fumarate <=> (S)-Malate. (S)-Malate <=> Fumarate + H2O (R01082, EC 4.2.1.2). Catalysed by fumarate hydratase, class II: VDBG_02271.
10) (S)-Malate <=> Oxaloacetate. (S)-Malate + NAD+ <=> Oxaloacetate + NADH + H+ (R00342, EC 1.1.1.37). Catalysed by malate dehydrogenase: VDBG_08589, VDBG_08654.

Further reactions:
- Acetyl-CoA + Oxaloacetate <=> Citrate. ATP + Citrate + CoA <=> ADP + Orthophosphate + Acetyl-CoA + Oxaloacetate (R00352, EC 2.3.3.8). Catalysed by ATP citrate (pro-S)-lyase: VDBG_05322, VDBG_05323.
- Pyruvate => Oxaloacetate. ATP + Pyruvate + HCO3- <=> ADP + Orthophosphate + Oxaloacetate (R00344, EC 6.4.1.1). Catalysed by pyruvate carboxylase: VDBG_05024.

Compounds on the reference map, across all species:
Pyruvate; Acetyl-CoA; 2-Oxoglutarate; Oxaloacetate; Succinate; Thiamin diphosphate; Phosphoenolpyruvate; Succinyl-CoA; Fumarate; (S)-Malate; Citrate; Isocitrate; cis-Aconitate; 2-(alpha-Hydroxyethyl)thiamine diphosphate; Oxalosuccinate; 3-Carboxy-1-hydroxypropyl-ThPP; Enzyme N6-(lipoyl)lysine; Enzyme N6-(dihydrolipoyl)lysine; [Dihydrolipoyllysine-residue succinyltransferase] S-succinyldihydrolipoyllysine; [Dihydrolipoyllysine-residue acetyltransferase] S-acetyldihydrolipoyllysine

Modules complete in this genome:
- Citrate cycle, first carbon oxidation, oxaloacetate => 2-oxoglutarate (M00010)
- Pyruvate oxidation, pyruvate => acetyl-CoA (M00307)

Related pathways:
- Glycolysis / Gluconeogenesis; Ascorbate and aldarate metabolism; Fatty acid biosynthesis; Fatty acid elongation; Fatty acid degradation; Oxidative phosphorylation; Arginine biosynthesis; Alanine, aspartate and glutamate metabolism; Valine, leucine and isoleucine degradation; Tyrosine metabolism; D-Amino acid metabolism; Glyoxylate and dicarboxylate metabolism
